CDP-diacylglycerol biosynthesis in Phaeodactylibacter xiamenensis

Class: Phospholipid metabolism. Proteins placed by automatic annotation (unreviewed entries).

Sub-pathway: CDP-diacylglycerol from sn-glycerol 3-phosphate
Step 3 of 3: phosphatidate cytidylyltransferase (EC 2.7.7.41). Genes: IX84_16800 (A0A098S4N3)
  a 1,2-diacyl-sn-glycero-3-phosphate + CTP + H(+) = a CDP-1,2-diacyl-sn-glycerol + diphosphate [RHEA:16229]
